Photosynthesis > carbon dioxide-bicarbonate interconversion > alpha-type carbonic anhydrase
Oropetium thomaeum, MapMan bin assignment (PLAZA 5.0)

Identifier: 1.5.1
Parent bin: Photosynthesis > carbon dioxide-bicarbonate interconversion

Genes assigned to this bin (6):
Ot_Chr1_g11354, Ot_Chr2_g05696, Ot_Chr2_g10939, Ot_Chr2_g17462, Ot_Chr6_g08671, Ot_Chr9_g20419
